FMN biosynthesis in Zobellia galactanivorans

Class: Cofactor biosynthesis. Proteins placed by automatic annotation (unreviewed entries).

Sub-pathway: FMN from riboflavin (ATP route)
Step 1 of 1: riboflavin kinase (EC 2.7.1.26); FAD synthase (EC 2.7.7.2). Genes: ribF (zobellia_2136, F6I9U7)
  riboflavin + ATP = FMN + ADP + H(+) [RHEA:14357]
  FMN + ATP + H(+) = FAD + diphosphate [RHEA:17237]
